One subsystem of SRR22360824_bin.21 (ParkinsonLab/Chicken_microbiome), a genome-scale metabolic model of Candidatus Gallimonas gallistercoris: 7 reactions and 7 genes.

- 2-Oxoglutarate + L-Aspartate <-> L-Glutamate + Oxaloacetate in the cytosol. L-Aspartate:2-oxoglutarate aminotransferase (EC 2.6.1.1), encoded by k141_46462_1956_3020. KEGG R00355; MetaNetX MNXR96079.
- 2-Oxoglutarate + L-Phenylalanine <-> L-Glutamate + Phenylpyruvate in the cytosol. L-Phenylalanine:2-oxoglutarate aminotransferase (EC 2.6.1.1, 2.6.1.57, 2.6.1.27), encoded by k141_18277_5724_6644. MetaNetX MNXR102631.
- 2-Oxoglutarate + L-Tyrosine <-> L-Glutamate + p-hydroxyphenylpyruvate in the cytosol. L-Tyrosine:2-oxoglutarate aminotransferase (EC 2.6.1.1), encoded by k141_122065_148_1398. KEGG R00734; MetaNetX MNXR105000.
- 2-Oxoglutarate + L-Cysteine <-> L-Glutamate + Mercaptopyruvate in the cytosol. L-Cysteine:2-oxoglutarate aminotransferase (EC 2.6.1.1), encoded by k141_53281_2093_1179. KEGG R00895, R00896; MetaNetX MNXR96990.
- 2-Oxoglutarate + L-Cysteate <-> L-Glutamate + 3-Sulfopyruvate in the cytosol. L-Cysteate:2-oxoglutarate aminotransferase (EC 2.6.1.1), encoded by k141_161865_2414_1215. KEGG R02433; MetaNetX MNXR95161.
- 2-Oxoglutarate + 3-Sulfinoalanine <-> L-Glutamate + 3-Sulfinopyruvate in the cytosol. 3-Sulfino-L-alanine:2-oxoglutarate aminotransferase (EC 2.6.1.1), encoded by k141_109033_2_769. KEGG R02619; MetaNetX MNXR107620.
- 2-Oxoglutarate + (2S,4R)-2-amino-4-hydroxypentanedioate <-> L-Glutamate + (2R)-2-hydroxy-4-oxopentanedioate in the cytosol. L-erythro-4-Hydroxyglutamate:2-oxoglutarate aminotransferase (EC 2.6.1.1), encoded by k141_204485_34061_35047.

Genes: k141_46462_1956_3020, k141_18277_5724_6644, k141_122065_148_1398, k141_53281_2093_1179, k141_161865_2414_1215, k141_109033_2_769, k141_204485_34061_35047

Subsystem: L-glutamate degradation II